One subsystem of EMBL GEMs Actinokineospora inagensis DSM 44258, a genome-scale metabolic model of Actinokineospora inagensis DSM 44258: 10 reactions and 9 genes.
The model file names no subsystems; reactions are grouped by the subsystem or pathway that their identifiers have in BiGG, VMH, KEGG or MetaCyc, so a group may be only a fragment of its pathway.

- Acetate + ATP <=> Acetyl phosphate + ADP in the cytosol. Acetate kinase (EC 2.7.2.15), encoded by WP_035303022.1.
- Acetate + ATP + CoA => Acetyl-CoA + AMP + Diphosphate in the cytosol. Acetyl-CoA synthetase (EC 6.2.1.1), encoded by WP_026422900.1.
- Acetaldehyde + CoA + NAD+ <=> Acetyl-CoA + H+ + NADH in the cytosol. Acetaldehyde dehydrogenase (acetylating) (EC 1.2.1.10), encoded by WP_051385367.1.
- Ethanol + NAD+ <=> Acetaldehyde + H+ + NADH in the cytosol. Alcohol dehydrogenase (ethanol) (EC 1.1.1.71), encoded by WP_026423850.1 or WP_026425661.1.
- Acetol + H+ + NADPH => (S)-Propane-1,2-diol + NADP+ in the cytosol. Aldose reductase (acetol), no gene assigned.
- L-Lactate <=> D-Lactate in the cytosol. Lactate racemase (EC 5.1.2.1), no gene assigned.
- Reduced glutathione + D-Lactaldehyde + NAD+ <=> H+ + (R)-S-Lactoylglutathione + NADH in the cytosol. D-Lactaldehyde NAD+ oxidoreductase (glutathione-formylating), encoded by WP_026423850.1 or WP_026425992.1.
- L-Lactate + 2 Ferricytochrome c => Pyruvate + 2 Ferrocytochrome c C42H53FeN8O6S2 in the cytosol. L LACD, encoded by WP_026421317.1.
- CoA + H+ + Pyruvate + Flavodoxin (oxidized) - obsolete => Acetyl-CoA + CO2 + Flavodoxin (reduced) - obsolete in the cytosol. Pyruvate flavodoxin oxidoreductase (EC 1.2.7.-, 1.2.7.1), encoded by WP_026424395.1 and WP_026425662.1.
- H+ + Pyruvate => Acetaldehyde + CO2 in the cytosol. Pyruvate decarboxylase (EC 4.1.1.1), encoded by WP_026423850.1.

Subsystem: Pyruvate metabolism